Organism: Lotus japonicus
Source: MapMan bin assignment (PLAZA 5.0)

E3 ligase (1):
Lj5g0011221

Retrotranslocase (2):
Lj3g0028100, Lj5g0017173

MapMan bin: Protein homeostasis > ubiquitin-proteasome system > membrane-associated protein degradation > chloroplast-associated protein degradation (CHLORAD)
Identifier: 19.2.4.3
Parent bin: Protein homeostasis > ubiquitin-proteasome system > membrane-associated protein degradation
Child terms with annotated genes: Protein homeostasis > ubiquitin-proteasome system > membrane-associated protein degradation > chloroplast-associated protein degradation (CHLORAD) > E3 ubiquitin protein ligase (SP1) (1); Protein homeostasis > ubiquitin-proteasome system > membrane-associated protein degradation > chloroplast-associated protein degradation (CHLORAD) > protein retrotranslocase (SP2) (2)
